Organism: Pseudomonas flexibilis. Proteins placed by automatic annotation (unreviewed entries).

Sub-pathway: 2-oxobutanoate from L-threonine
Step 1 of 1: threonine ammonia-lyase (EC 4.3.1.19). Genes: ilvA (PT85_12040, A0A0B3BW34)
  L-threonine = 2-oxobutanoate + NH4(+) [RHEA:22108]

Sub-pathway: L-isoleucine from 2-oxobutanoate
Step 1 of 4: acetolactate synthase (EC 2.2.1.6). Genes: PT85_08020 (A0A0B2D992), ilvH (PT85_08015, A0A0B3C063)
  2 pyruvate + H(+) = (2S)-2-acetolactate + CO2 [RHEA:25249]
Step 2 of 4: ketol-acid reductoisomerase (NADP(+)) (EC 1.1.1.86); ketol-acid reductoisomerase [NAD(P)(+)] (EC 1.1.1.383). Genes: ilvC (PT85_08010, A0A0B2D957)
  (2R)-2,3-dihydroxy-3-methylbutanoate + NADP(+) = (2S)-2-acetolactate + NADPH + H(+) [RHEA:22068]
  (2R,3R)-2,3-dihydroxy-3-methylpentanoate + NADP(+) = (S)-2-ethyl-2-hydroxy-3-oxobutanoate + NADPH + H(+) [RHEA:13493]
Step 3 of 4: dihydroxy-acid dehydratase (EC 4.2.1.9). Genes: ilvD (PT85_15130, A0A0B3BMF4)
  (2R)-2,3-dihydroxy-3-methylbutanoate = 3-methyl-2-oxobutanoate + H2O [RHEA:24809]
  (2R,3R)-2,3-dihydroxy-3-methylpentanoate = (S)-3-methyl-2-oxopentanoate + H2O [RHEA:27694]
Step 4 of 4: branched-chain-amino-acid transaminase (EC 2.6.1.42). Genes: ilvE (PT85_10470, A0A0B2DE10)
  L-leucine + 2-oxoglutarate = 4-methyl-2-oxopentanoate + L-glutamate [RHEA:18321]
  L-valine + 2-oxoglutarate = 3-methyl-2-oxobutanoate + L-glutamate [RHEA:24813]
  L-isoleucine + 2-oxoglutarate = (S)-3-methyl-2-oxopentanoate + L-glutamate [RHEA:24801]

Pathway: L-isoleucine biosynthesis (amino-acid biosynthesis) in Pseudomonas flexibilis.
